MapMan bin: Protein homeostasis > ubiquitin-proteasome system > 26S proteasome > regulation > regulatory protein (PTRE1)
Species: Eucalyptus grandis
Database: MapMan bin assignment (PLAZA 5.0)
Identifier: 19.2.5.3.1
Parent bin: Protein homeostasis > ubiquitin-proteasome system > 26S proteasome > regulation

Genes assigned to this bin (1):
- LOC104426423 (probable proteasome inhibitor)
